A KEGG organism pathway
Organism: Brevundimonas vitis (Prokaryotes > Bacteria > Alphaproteobacteria > Brevundimonas)
Derived from the reference map by orthology, which does not show that the pathway is active here.

Interactions and regulation (reference wiring, genes placed by orthology)
  Key: -> activation, -| inhibition, => induced expression, =| repressed expression, --- binding, -+- dissociation, ..> indirect effect, -/- lost interaction, ... state change.
  JIP62_12410 [cheA] -> JIP62_05550 [cheY] group (JIP62_05550 [cheY], JIP62_05905 [cheY], JIP62_12390 [cheY], JIP62_12415 [cheY]); JIP62_12395 [cheB] (phosphorylation)
  JIP62_12395 [cheB] -> JIP62_12425 [mcp] (demethylation, inhibition)
  JIP62_12425 [mcp] -> the complex of JIP62_12405 [cheW] + JIP62_12410 [cheA]
  JIP62_05550 [cheY] group ..> the complex of fliN + fliM + fliG
  the complex of fliN + fliM + fliG ..> the complex of motA + JIP62_02785 [motB]
  JIP62_12385 [cheD] -> JIP62_12425 [mcp]
  JIP62_05910 [cheR]/JIP62_12400 [cheR] -> JIP62_12425 [mcp] (methylation, inhibition)
  fliN -| JIP62_05550 [cheY] group (dephosphorylation)

Genes
  JIP62_12425: methyl-accepting chemotaxis protein [K03406]
  JIP62_12410: chemotaxis protein CheA [K03407; EC 2.7.13.3]
  JIP62_12405: chemotaxis protein CheW [K03408]
  JIP62_05550: response regulator [K03413]
  JIP62_05905: response regulator [K03413]
  JIP62_12390: response regulator [K03413]
  JIP62_12415: response regulator [K03413]
  JIP62_12395: chemotaxis response regulator protein-glutamate methylesterase [K03412; EC 3.1.1.61, 3.5.1.44]
  JIP62_12385: chemotaxis protein CheD [K03411; EC 3.5.1.44]
  JIP62_05910: protein-glutamate O-methyltransferase CheR [K00575; EC 2.1.1.80]
  JIP62_12400: protein-glutamate O-methyltransferase [K00575; EC 2.1.1.80]
  fliG (JIP62_13405): flagellar motor switch protein FliG [K02410]
  fliM (JIP62_13785): flagellar motor switch protein FliM [K02416]
  fliN (JIP62_13415): flagellar motor switch protein FliN [K02417]
  fliN (JIP62_14120): flagellar motor switch protein FliN [K02417]
  motA (JIP62_12325): flagellar motor stator protein MotA [K02556]
  JIP62_02785: OmpA family protein [K02557]

This pathway is Bacterial chemotaxis - Brevundimonas vitis.
KEGG pathway bvit02030
Class: Cellular Processes > Cell motility
